Reactions with no subsystem in Streptobacillus moniliformis DSM 12112
Subsystem of EMBL GEMs Streptobacillus moniliformis DSM 12112, a genome-scale metabolic model of Streptobacillus moniliformis DSM 12112. It holds 7 reactions and 4 genes.

reaction | equation | compartment | EC | gene rule | PMID
Alcohol dehydrogenase (butanol) NADP depnedent | NADP+ + Butanol -> Butanal + H+ + NADPH | cytosol | 1.1.1, 1.1.1.-, 1.1.1.1 | - | -
3-ketoacyl-CoA thiolase | 3-Oxohexanoyl-CoA + CoA -> Acetyl-CoA + Butanoyl-CoA | cytosol | 2.3.1.9 | - | -
Hydroxymethylglutaryl CoA synthase (ir) | Acetoacetyl-CoA + Acetyl-CoA + H2O -> CoA + H+ + Hydroxymethylglutaryl CoA | cytosol | 2.3.3.10 | SMON_RS06570 [WP_012859290_1] | -
Hydroxymethylglutaryl CoA reductase (ir) | 2 H+ + 2 NADPH + Hydroxymethylglutaryl CoA -> CoA + 2 NADP+ + R Mevalonate | cytosol | 1.1.1.34 | SMON_RS06565 [WP_012859289_1] | -
Pyruvate synthase | CoA + Pyruvate + Ferredoxin (oxidized form 4:2) <-> Acetyl-CoA + CO2 + H+ + Ferredoxin (reduced form 4:2) | cytosol | - | nifJ [WP_012858341_1] | -
Phosphoglycerate mutase | 3-Phospho-D-glycerate <-> D-Glycerate 2-phosphate | cytosol | 5.4.2.12 | SMON_RS07000 [WP_012859360_1] | -
Biomass reaction | 0.000215957 10-Formyltetrahydrofolate + 0.497466 L-Alanine + 0.000215957 S-Adenosyl-L-methionine + 0.286451 L-Arginine + 0.233442 L-Asparagine + 0.233442 L-Aspartate + 52.4155 ATP + 0.00504062 Calcium + 0.00504062 Chloride + 0.000557809 CoA + 9.68419e-05 Co2+ + 0.129292 CTP + 0.000686609 Cu2+ + 0.0886878 L-Cysteine + 0.0253397 DATP + 0.0261638 DCTP + 0.0261638 DGTP + 0.0253397 DTTP + 0.000215957 FAD + 0.00650293 Fe2+ + 0.00756142 Fe3+ + 0.254849 L-Glutamine + 0.254849 L-Glutamate + 0.59329 Glycine + 0.208303 GTP + 47.0666 H2O + 0.0917461 L-Histidine + 0.281354 L-Isoleucine + 0.189029 Potassium + 0.436303 L-Leucine + 0.332324 L-Lysine + 0.148832 L-Methionine + 0.00840103 Magnesium + 0.000215957 5,10-Methylenetetrahydrofolate + 0.000669178 Mn2+ + 9.68419e-05 Menaquinol 8 + 0.00177318 NAD+ + 0.000432883 NADP+ + 0.179414 L-Phenylalanine + 0.214074 L-Proline + 0.000215957 Pyridoxal 5'-phosphate + 0.000215957 Riboflavin + 0.208977 L-Serine + 0.004201 Sulfate + 0.000215957 5,6,7,8-Tetrahydrofolate + 0.000215957 Thiamine diphosphate + 0.245675 L-Threonine + 0.0550478 L-Tryptophan + 0.133541 L-Tyrosine + 0.0968419 Undecaprenyl-diphospho-N-acetylmuramoyl-(N-acetylglucosamine)-L-ala-D-glu-meso-2,6-diaminopimeloyl-D-ala-D-ala + 0.139553 UTP + 0.409798 L-Valine + 0.000330231 Zinc -> 52.2462 ADP + 52.2462 H+ + 52.242 Phosphate + 0.749462 Diphosphate | cytosol | - | - | -